A KEGG organism pathway
Organism: Rothia kristinae (Prokaryotes > Bacteria > Actinomycetota > Rothia)
Genes are placed on KEGG's reference pathway by orthology. The organism may not use every step.

Reaction sequence 1:
Step 1: Acetyl-CoA <=> Acetyl phosphate. Acetyl-CoA + Orthophosphate <=> CoA + Acetyl phosphate (R00230, EC 2.3.1.8). Catalysed by phosphate acetyltransferase: pta (I6G21_03230).
Step 2: Acetyl phosphate <=> Acetate. ATP + Acetate <=> ADP + Acetyl phosphate (R00315, EC 2.7.2.1). Catalysed by acetate kinase: I6G21_03240.

Further reactions:
L-Glutamate => 2-Oxoglutarate. L-Glutamate + NAD+ + H2O <=> 2-Oxoglutarate + Ammonia + NADH + H+ (R00243, EC 1.4.1.2). Catalysed by glutamate dehydrogenase: I6G21_04545.
L-Alanine <=> Pyruvate. L-Alanine + NAD+ + H2O <=> Pyruvate + Ammonia + NADH + H+ (R00396, EC 1.4.1.1). Catalysed by alanine dehydrogenase: ald (I6G21_05220).

This pathway is Taurine and hypotaurine metabolism - Rothia kristinae.
KEGG pathway rkr00430
Class: Metabolism > Metabolism of other amino acids

Modules complete in this genome:
Phosphate acetyltransferase-acetate kinase pathway, acetyl-CoA => acetate (M00579)
